# ONIVA01G34250 targets

Organism: Oryza nivara
Source: PlantRegMap
Method: promoter scan with the factor's binding motif, no further support

Genes with the motif in their promoter (713):
ONIVA08G02090, ONIVA03G06390, ONIVA01G11580, ONIVA07G19900, ONIVA01G26290, ONIVA01G23630, ONIVA03G43370, ONIVA06G15040, ONIVA01G33190, ONIVA06G14720, ONIVA03G01090, ONIVA01G06350, ONIVA01G17340, ONIVA10G21080, ONIVA12G18790, ONIVA05G04840, ONIVA10G12370, ONIVA06G13940, ONIVA09G16050, ONIVA02G17480, ONIVA04G07920, ONIVA02G22050, ONIVA04G07350, ONIVA04G04890, ONIVA05G12640,
ONIVA06G21850, ONIVA02G26010, ONIVA10G18870, ONIVA12G16920, ONIVA10G20510, EPlONIG00000001820, ONIVA08G08780, ONIVA06G20730, ONIVA09G03280, ONIVA05G17390, ONIVA03G14270, ONIVA05G14560, EPlONIG00000000045, ONIVA10G10560, ONIVA07G02370, ONIVA05G24300, ONIVA11G21960, ONIVA07G23260, ONIVA02G05910, ONIVA02G15650, ONIVA10G09200, EPlONIG00000001833, EPlONIG00000001809, ONIVA03G26580, ONIVA10G19350,
ONIVA02G06010, ONIVA12G18650, ONIVA01G18910, ONIVA03G03760, ONIVA02G22120, ONIVA05G10120, ONIVA04G28650, ONIVA02G06250, ONIVA03G40610, ONIVA01G49510, ONIVA04G10240, ONIVA06G27340, ONIVA07G26330, ONIVA01G12150, ONIVA04G29650, ONIVA11G02120, ONIVA10G14920, ONIVA03G35480, EPlONIG00000000173, ONIVA04G17560, ONIVA07G18580, ONIVA04G18100, ONIVA03G27360, ONIVA03G09250, ONIVA12G11590,
ONIVA03G12570, ONIVA03G25980, ONIVA10G20490, ONIVA11G20580, ONIVA02G29170, ONIVA07G00740, EPlONIG00000001574, ONIVA10G11420, ONIVA10G05130, ONIVA02G17830, ONIVA01G47060, ONIVA06G10400, ONIVA02G22410, ONIVA05G07520, ONIVA11G08250, ONIVA12G05400, ONIVA02G16710, ONIVA10G17090, ONIVA03G08560, ONIVA07G11990, ONIVA01G14190, ONIVA08G23750, ONIVA03G31450, ONIVA06G21530, ONIVA05G16400,
ONIVA01G12560, ONIVA07G16890, ONIVA09G20220, ONIVA04G15020, ONIVA10G12970, ONIVA01G48540, ONIVA08G06800, ONIVA10G18310, ONIVA09G01920, ONIVA08G23070, ONIVA01G42590, ONIVA11G22050, ONIVA03G34720, ONIVA05G14690, ONIVA07G26970, ONIVA06G06790, ONIVA03G13630, ONIVA11G06930, ONIVA12G04000, ONIVA01G22010, ONIVA01G04990, ONIVA01G49280, EPlONIG00000001421, ONIVA07G02380, ONIVA04G22560,
ONIVA08G15690, ONIVA09G08530, ONIVA02G05470, ONIVA06G22070, ONIVA07G12970, ONIVA03G11190, ONIVA12G09150, ONIVA10G12170, ONIVA05G09680, ONIVA08G08950, ONIVA03G27870, ONIVA03G27750, ONIVA06G14950, ONIVA02G30590, ONIVA12G04330, ONIVA07G22700, ONIVA04G15730, ONIVA06G06120, ONIVA11G14000, ONIVA12G11220, ONIVA11G20840, ONIVA11G16630, EPlONIG00000001587, ONIVA10G13280, ONIVA09G06190,
ONIVA06G02200, ONIVA05G06600, EPlONIG00000000003, ONIVA01G07920, ONIVA07G13260, ONIVA02G10260, ONIVA04G26190, ONIVA05G04470, ONIVA12G14360, ONIVA07G06170, ONIVA09G09910, ONIVA07G21420, ONIVA11G19530, ONIVA03G01380, ONIVA01G25860, ONIVA07G05150, ONIVA04G08720, ONIVA01G01770, ONIVA11G10940, ONIVA12G13250, ONIVA01G04000, ONIVA01G10630, ONIVA10G00140, ONIVA07G01150, ONIVA01G12510,
ONIVA03G38700, ONIVA04G20420, ONIVA07G17760, ONIVA02G14970, ONIVA02G19620, ONIVA03G33190, ONIVA04G06530, ONIVA07G00760, ONIVA03G31030, ONIVA12G07150, ONIVA06G02900, ONIVA06G12440, ONIVA12G15540, ONIVA02G12650, ONIVA01G01200, ONIVA03G09470, ONIVA03G11860, ONIVA07G26040, ONIVA01G15480, ONIVA05G27330, ONIVA08G03540, ONIVA09G17100, ONIVA04G07230, ONIVA01G41890, ONIVA07G12580,
ONIVA05G00820, EPlONIG00000000004, ONIVA01G47760, ONIVA04G02180, ONIVA01G09280, ONIVA02G28360, ONIVA01G14060, ONIVA06G05550, ONIVA05G23130, EPlONIG00000001956, ONIVA02G24860, ONIVA11G19270, ONIVA01G50750, ONIVA05G20180, ONIVA02G25120, ONIVA08G03430, ONIVA06G20240, ONIVA06G12560, ONIVA12G18870, ONIVA04G26610, ONIVA12G18530, ONIVA12G17760, ONIVA03G02990, ONIVA03G43690, ONIVA12G10840,
EPlONIG00000001217, ONIVA05G15260, ONIVA01G45250, ONIVA03G00170, EPlONIG00000000485, ONIVA02G23070, ONIVA11G17950, ONIVA02G30230, ONIVA12G18800, ONIVA08G00080, ONIVA04G05900, ONIVA05G16620, EPlONIG00000001856, ONIVA03G08520, ONIVA04G28380, ONIVA01G39760, ONIVA08G11720, ONIVA12G13830, ONIVA05G15190, ONIVA02G26390, ONIVA06G05740, ONIVA06G15030, ONIVA03G34070, ONIVA02G02800, ONIVA02G29710,
ONIVA01G20140, ONIVA03G22700, ONIVA06G19040, ONIVA03G25160, ONIVA02G24840, ONIVA03G18950, ONIVA02G25970, ONIVA01G30980, ONIVA12G15380, ONIVA01G01980, ONIVA08G04700, ONIVA06G29340, ONIVA01G40810, ONIVA10G18080, ONIVA02G40280, ONIVA09G04330, ONIVA12G13260, ONIVA11G22070, ONIVA09G08750, ONIVA11G10920, ONIVA06G15160, ONIVA01G02350, ONIVA04G15110, ONIVA12G06620, ONIVA04G20670,
EPlONIG00000000843, ONIVA11G06740, ONIVA08G05900, EPlONIG00000000954, ONIVA02G02990, ONIVA07G17860, EPlONIG00000000352, ONIVA01G50270, ONIVA06G05460, ONIVA02G29210, ONIVA03G06620, ONIVA11G17780, ONIVA01G24800, ONIVA01G25350, ONIVA05G09230, ONIVA12G04320, ONIVA06G27380, ONIVA10G20800, ONIVA11G11530, ONIVA05G24310, ONIVA01G24610, ONIVA06G17310, ONIVA05G21190, ONIVA04G17920, ONIVA03G08400,
ONIVA09G07330, ONIVA02G38110, ONIVA12G16330, ONIVA12G16040, ONIVA02G10550, ONIVA07G06600, ONIVA07G23160, EPlONIG00000000996, ONIVA01G17080, ONIVA04G14970, ONIVA02G25860, ONIVA08G17540, ONIVA01G19120, ONIVA02G20470, ONIVA06G26120, ONIVA08G25750, ONIVA05G16200, ONIVA12G15780, ONIVA01G16280, ONIVA11G05150, ONIVA10G18500, ONIVA05G00640, ONIVA10G20340, ONIVA05G16850, ONIVA02G24280,
ONIVA10G21370, ONIVA11G17420, ONIVA02G09810, ONIVA08G05990, ONIVA03G38540, ONIVA12G07530, ONIVA12G01360, ONIVA09G10470, ONIVA05G02400, ONIVA05G17940, EPlONIG00000001888, ONIVA03G06370, ONIVA11G09120, ONIVA10G06480, ONIVA02G13180, ONIVA06G25830, ONIVA05G14050, ONIVA03G41880, ONIVA01G00050, ONIVA09G00100, ONIVA08G26820, ONIVA11G08970, ONIVA03G39450, ONIVA11G04950, ONIVA12G13610,
EPlONIG00000001868, ONIVA03G07570, ONIVA12G07130, ONIVA01G24630, ONIVA08G26400, ONIVA11G22020, ONIVA10G01550, ONIVA11G19780, ONIVA11G11630, EPlONIG00000001586, ONIVA02G04190, ONIVA07G01600, ONIVA07G01270, ONIVA03G21750, ONIVA05G26380, ONIVA10G11050, ONIVA09G04770, ONIVA09G15930, ONIVA01G17180, ONIVA05G14580, ONIVA03G38660, ONIVA01G12780, ONIVA11G04350, ONIVA08G04200, ONIVA02G40680,
ONIVA10G00060, ONIVA07G05300, ONIVA11G12930, ONIVA03G32730, ONIVA08G17030, ONIVA11G15810, ONIVA02G23730, ONIVA06G28450, ONIVA04G16270, ONIVA02G20940, ONIVA05G12930, ONIVA06G04650, ONIVA09G01410, EPlONIG00000000475, ONIVA10G20940, ONIVA04G18420, ONIVA03G06330, ONIVA12G16930, ONIVA01G16860, ONIVA06G27430, ONIVA11G06270, ONIVA04G00310, ONIVA07G03710, ONIVA08G23000, ONIVA03G21400,
ONIVA02G29180, ONIVA08G04980, ONIVA09G06290, ONIVA11G20370, ONIVA08G23760, ONIVA03G38720, ONIVA07G13760, ONIVA09G11390, ONIVA04G21540, ONIVA01G12250, ONIVA03G03360, ONIVA03G02010, ONIVA02G11300, ONIVA02G40790, ONIVA02G22500, ONIVA11G20800, ONIVA07G11790, ONIVA12G10180, ONIVA05G30210, ONIVA12G02110, ONIVA08G11330, ONIVA03G28050, EPlONIG00000001713, ONIVA07G08450, ONIVA01G48170,
ONIVA07G06580, ONIVA03G16380, ONIVA01G38770, ONIVA03G32130, ONIVA07G22600, ONIVA12G08000, ONIVA08G11400, ONIVA01G24580, ONIVA01G19750, ONIVA01G26460, ONIVA05G04700, ONIVA03G21870, ONIVA04G02160, ONIVA03G35700, ONIVA06G04640, ONIVA12G12260, ONIVA01G33370, ONIVA08G14980, ONIVA05G08030, ONIVA08G22870, ONIVA05G05590, ONIVA03G01680, ONIVA01G11000, ONIVA11G12000, ONIVA08G12920,
ONIVA01G07870, ONIVA03G03160, ONIVA04G13550, ONIVA06G03160, EPlONIG00000000330, ONIVA03G21620, ONIVA06G06200, ONIVA08G04250, ONIVA05G23360, ONIVA06G00140, ONIVA05G23590, ONIVA03G25750, ONIVA01G15740, ONIVA11G17900, ONIVA05G00510, ONIVA07G04980, ONIVA05G00800, ONIVA03G31120, ONIVA08G18240, ONIVA10G20620, ONIVA06G04600, ONIVA01G08030, ONIVA09G17340, ONIVA02G22010, ONIVA05G02640,
ONIVA02G07470, ONIVA01G50440, ONIVA03G26390, ONIVA02G14310, ONIVA08G05780, ONIVA10G13760, ONIVA03G19790, ONIVA12G12490, ONIVA01G16570, ONIVA01G31240, ONIVA12G14660, ONIVA02G36420, ONIVA01G18830, ONIVA09G20360, ONIVA05G05750, ONIVA05G02690, ONIVA05G06860, EPlONIG00000001545, ONIVA01G23100, ONIVA01G34670, EPlONIG00000000575, EPlONIG00000001468, ONIVA05G14070, ONIVA03G34710, ONIVA06G28520,
ONIVA05G15990, ONIVA05G07580, ONIVA05G05570, ONIVA10G13960, ONIVA02G21550, ONIVA11G01910, ONIVA07G04410, ONIVA06G09570, ONIVA03G22490, ONIVA05G11040, ONIVA03G07260, ONIVA04G13100, ONIVA02G24180, ONIVA01G16360, ONIVA01G48740, ONIVA03G36210, ONIVA03G08100, ONIVA06G25620, ONIVA01G39990, ONIVA07G21950, ONIVA08G05680, ONIVA08G15630, ONIVA02G40850, ONIVA01G37670, ONIVA01G43630,
ONIVA01G50780, ONIVA04G05650, ONIVA08G07980, ONIVA04G07790, ONIVA03G12350, ONIVA04G03520, ONIVA03G18400, ONIVA02G09320, ONIVA03G05510, ONIVA06G13440, ONIVA08G26470, ONIVA07G11070, ONIVA04G00820, ONIVA08G13280, ONIVA03G09390, ONIVA05G02780, ONIVA08G26570, ONIVA08G08800, ONIVA10G10090, ONIVA01G20130, ONIVA01G51050, ONIVA10G18300, ONIVA12G05700, ONIVA12G07370, ONIVA05G04330,
ONIVA06G09060, ONIVA08G17010, ONIVA03G38360, ONIVA11G13700, ONIVA01G42910, ONIVA03G25030, ONIVA01G35290, ONIVA05G00730, ONIVA07G12090, ONIVA05G04830, ONIVA08G24850, ONIVA08G03740, ONIVA11G08240, ONIVA01G10980, ONIVA07G26120, ONIVA08G08270, ONIVA03G30300, ONIVA10G02190, ONIVA11G13880, ONIVA07G18240, EPlONIG00000001749, ONIVA09G04540, ONIVA07G12000, ONIVA01G18730, ONIVA12G01840,
ONIVA12G15990, ONIVA01G22570, ONIVA08G04780, ONIVA02G04450, ONIVA05G09400, ONIVA07G23700, ONIVA10G09320, ONIVA02G01610, EPlONIG00000001776, ONIVA03G09460, EPlONIG00000000058, ONIVA10G00090, ONIVA11G22960, ONIVA01G11180, ONIVA10G19740, ONIVA08G26970, ONIVA06G10180, ONIVA06G28530, ONIVA09G10010, ONIVA09G17190, EPlONIG00000000175, ONIVA02G35170, ONIVA02G36470, ONIVA12G15550, ONIVA01G13330,
ONIVA11G01580, EPlONIG00000001680, ONIVA04G10650, ONIVA07G03920, ONIVA08G06330, ONIVA05G00740, ONIVA05G02540, ONIVA06G16210, ONIVA03G21850, ONIVA10G00230, ONIVA12G13100, EPlONIG00000001952, ONIVA08G23030, ONIVA11G04530, ONIVA05G14940, ONIVA04G28100, ONIVA01G01290, ONIVA02G40620, ONIVA02G06830, ONIVA04G17340, ONIVA04G07610, ONIVA07G17460, ONIVA09G03530, ONIVA06G11390, ONIVA10G09310,
ONIVA10G19700, ONIVA12G10830, ONIVA11G05500, ONIVA08G18580, ONIVA06G00530, ONIVA01G31210, ONIVA01G18100, ONIVA03G43020, ONIVA01G07850, ONIVA08G05360, ONIVA01G23980, ONIVA04G04750, ONIVA11G18340, ONIVA11G02820, ONIVA05G29560, ONIVA07G01290, EPlONIG00000000206, ONIVA05G00080, ONIVA03G31760, ONIVA12G14570, ONIVA07G23680, ONIVA12G14150, ONIVA02G40910, EPlONIG00000000171, ONIVA03G20520,
ONIVA04G21150, ONIVA03G42740, ONIVA03G33420, ONIVA02G24910, ONIVA04G22640, ONIVA08G12630, ONIVA07G05800, ONIVA02G19130, ONIVA01G04720, ONIVA10G09160, ONIVA06G23750, ONIVA04G02190, EPlONIG00000000125, ONIVA09G17030, ONIVA10G02620, ONIVA07G23360, ONIVA04G26120, ONIVA03G35490, ONIVA12G08990, ONIVA06G02210, ONIVA03G43720, ONIVA06G02370, ONIVA11G07340, ONIVA09G15500, ONIVA11G04850,
ONIVA05G00630, ONIVA06G30540, ONIVA05G25130, ONIVA10G00570, EPlONIG00000000775, ONIVA08G02500, ONIVA05G09640, ONIVA03G32780, ONIVA10G21700, EPlONIG00000000465, ONIVA01G16000, ONIVA10G09810, EPlONIG00000000698, ONIVA08G09420, ONIVA05G01630, ONIVA01G01190, ONIVA05G24700, ONIVA12G00760, ONIVA03G11890, ONIVA03G34480, ONIVA01G44600, ONIVA11G04920, ONIVA01G14180, ONIVA04G23760, ONIVA02G07520,
ONIVA07G23730, ONIVA05G07490, ONIVA10G17220, ONIVA03G10910, ONIVA01G48340, ONIVA07G03780, ONIVA02G05260, ONIVA01G16610, ONIVA05G14870, ONIVA02G09790, ONIVA05G25040, ONIVA06G31300, ONIVA01G06910
